AGORA2 Staphylococcus xylosus ERR2221131: Pyrimidine catabolism
Organism: Staphylococcus xylosus ERR2221131
5 reactions and 3 genes.

1. DCMP Deaminase, EC 3.5.4.12
   dCMP + H2O + H+ <=> dUMP + Ammonium  (cytosol)
   Genes: ERR2221131.contigs.RAST.CDS.1357

2. Deoxycytidine Deaminase, EC 3.5.4.5
   Deoxycytidine + H2O + H+ => Deoxyuridine + Ammonium  (cytosol)
   Genes: ERR2221131.contigs.RAST.CDS.1334

3. Cytidine Deaminase, EC 3.5.4.5
   Cytidine + H2O + H+ => Ammonium + Uridine  (cytosol)
   Genes: ERR2221131.contigs.RAST.CDS.1334

4. Pyrimidine-Nucleoside Phosphorylase (Uracil), EC 2.4.2.2, 2.4.2.3
   phosphate + Uridine <=> alpha-D-Ribose 1-phosphate + uracil  (cytosol)
   Genes: ERR2221131.contigs.RAST.CDS.439

5. pyrimidine nucleoside phosphorylase cytosine, EC 2.4.2.2
   cytosine + alpha-D-Ribose 1-phosphate <=> Cytidine + phosphate  (cytosol)
   Genes: ERR2221131.contigs.RAST.CDS.439